Isopentenyl diphosphate biosynthesis via DXP pathway in Spiroplasma corruscae

Class: Isoprenoid biosynthesis. Proteins placed by automatic annotation (unreviewed entries).

Sub-pathway: isopentenyl diphosphate from 1-deoxy-D-xylulose 5-phosphate
Step 1 of 6: 1-deoxy-D-xylulose-5-phosphate reductoisomerase (EC 1.1.1.267). Genes: dxr (SCORR_v1c02640, A0A222ENG9)
  2-C-methyl-D-erythritol 4-phosphate + NADP(+) = 1-deoxy-D-xylulose 5-phosphate + NADPH + H(+) [RHEA:13717]
Step 5 of 6: (E)-4-hydroxy-3-methylbut-2-enyl-diphosphate synthase (flavodoxin) (EC 1.17.7.3). Genes: ispG (SCORR_v1c08160, A0A222EPX7)
  (2E)-4-hydroxy-3-methylbut-2-enyl diphosphate + oxidized [flavodoxin] + H2O + 2 H(+) = 2-C-methyl-D-erythritol 2,4-cyclic diphosphate + reduced [flavodoxin] [RHEA:43604]
Step 6 of 6: 4-hydroxy-3-methylbut-2-enyl diphosphate reductase (EC 1.17.7.4). Genes: ispH (SCORR_v1c02840, A0A222ENI7)
  isopentenyl diphosphate + 2 oxidized [2Fe-2S]-[ferredoxin] + H2O = (2E)-4-hydroxy-3-methylbut-2-enyl diphosphate + 2 reduced [2Fe-2S]-[ferredoxin] + 2 H(+) [RHEA:24488]
  dimethylallyl diphosphate + 2 oxidized [2Fe-2S]-[ferredoxin] + H2O = (2E)-4-hydroxy-3-methylbut-2-enyl diphosphate + 2 reduced [2Fe-2S]-[ferredoxin] + 2 H(+) [RHEA:24825]
